Organism: Corynebacterium yudongzhengii. Proteins placed by automatic annotation (unreviewed entries).

Sub-pathway: acetyl-CoA from acetate
Step 1 of 2: acetate kinase (EC 2.7.2.1). Genes: ackA (DF222_09775, A0A2U1T4T0)
  acetate + ATP = acetyl phosphate + ADP [RHEA:11352]

Pathway: acetyl-CoA biosynthesis (metabolic intermediate biosynthesis) in Corynebacterium yudongzhengii.
